Organism: Selaginella moellendorffii
Source: MapMan bin assignment (PLAZA 5.0)

Genes assigned to this bin (1):
- SMO304G0068

MapMan bin: External stimuli response > temperature > cold response > cold sensor (COLD1)
Identifier: 26.4.3.1
Parent bin: External stimuli response > temperature > cold response
